L-leucine biosynthesis in Vreelandella arcis

Class: Amino-acid biosynthesis. Proteins placed by automatic annotation (unreviewed entries).

Sub-pathway: L-leucine from 3-methyl-2-oxobutanoate
Step 1 of 4: 2-isopropylmalate synthase (EC 2.3.3.13). Genes: leuA (SAMN04487951_10370, A0A1G9ZDS0)
  3-methyl-2-oxobutanoate + acetyl-CoA + H2O = (2S)-2-isopropylmalate + CoA + H(+) [RHEA:21524]
Step 2 of 4: 3-isopropylmalate dehydratase (EC 4.2.1.33). Genes: leuD (SAMN04487951_109110, A0A1H0F498), leuC (SAMN04487951_109109, A0A1H0F4F3)
  (2R,3S)-3-isopropylmalate = (2S)-2-isopropylmalate [RHEA:32287]
Step 3 of 4: 3-isopropylmalate dehydrogenase (EC 1.1.1.85). Genes: leuB (SAMN04487951_109111, A0A1H0F4I1)
  (2R,3S)-3-isopropylmalate + NAD(+) = 4-methyl-2-oxopentanoate + CO2 + NADH [RHEA:32271]
Step 4 of 4: branched-chain-amino-acid transaminase (EC 2.6.1.42). Genes: ilvE (SAMN04487951_10562, A0A1H0BEP3)
  L-isoleucine + 2-oxoglutarate = (S)-3-methyl-2-oxopentanoate + L-glutamate [RHEA:24801]
  L-leucine + 2-oxoglutarate = 4-methyl-2-oxopentanoate + L-glutamate [RHEA:18321]
  L-valine + 2-oxoglutarate = 3-methyl-2-oxobutanoate + L-glutamate [RHEA:24813]
Step 4 of 4: branched-chain-amino-acid transaminase (EC 2.6.1.42). Genes: SAMN04487951_105159 (A0A1H0BPG1)
  L-valine + 2-oxoglutarate = 3-methyl-2-oxobutanoate + L-glutamate [RHEA:24813]
  L-leucine + 2-oxoglutarate = 4-methyl-2-oxopentanoate + L-glutamate [RHEA:18321]
  L-isoleucine + 2-oxoglutarate = (S)-3-methyl-2-oxopentanoate + L-glutamate [RHEA:24801]
